Organism: Pseudomonas helleri. Proteins placed by automatic annotation (unreviewed entries).

Other members. Genes: opgG (GHO30_22160, A0A0J6IAC6), mdoH (GHO30_22155, A0A7X1YBD3)

Pathway: osmoregulated periplasmic glucan (OPG) biosynthesis (glycan metabolism) in Pseudomonas helleri.
